# Cysteine and methionine metabolism - Peribacillus simplex
KEGG pathway bsj00270
Organism: Peribacillus simplex (Prokaryotes > Bacteria > Bacilli > Peribacillus)
The steps and any description are KEGG's general ones. This genome's genes are matched to them by orthology.
Class: Metabolism > Amino acid metabolism

Methionine salvage pathway (module M00034, complete in this genome)
1) L-Methionine => S-Adenosyl-L-methionine. Orthophosphate + Diphosphate + S-Adenosyl-L-methionine <=> ATP + L-Methionine + H2O (R00177, EC 2.5.1.6). Catalysed by S-adenosylmethionine synthetase: UP17_22035.
2) S-Adenosyl-L-methionine => S-Adenosylmethioninamine. S-Adenosyl-L-methionine + H+ <=> S-Adenosylmethioninamine + CO2 (R00178, EC 4.1.1.50). Catalysed by S-adenosylmethionine decarboxylase: UP17_18095, UP17_12340.
3) S-Adenosylmethioninamine => 5'-Methylthioadenosine. S-Adenosylmethioninamine + Putrescine <=> 5'-Methylthioadenosine + Spermidine (R01920, EC 2.5.1.16). Catalysed by spermidine synthase: UP17_24370.
4) 5'-Methylthioadenosine => 5-Methylthio-D-ribose. 5'-Methylthioadenosine + H2O <=> Adenine + 5-Methylthio-D-ribose (R01401, EC 3.2.2.9). Catalysed by adenosylhomocysteine nucleosidase: UP17_19915, UP17_16925.
5) 5-Methylthio-D-ribose => S-Methyl-5-thio-D-ribose 1-phosphate. ATP + 5-Methylthio-D-ribose <=> ADP + S-Methyl-5-thio-D-ribose 1-phosphate (R04143, EC 2.7.1.100). Catalysed by 5-methylthioribose kinase: mtnK (UP17_14180).
* Alternative to steps 4-5: 5'-Methylthioadenosine => S-Methyl-5-thio-D-ribose 1-phosphate. 5'-Methylthioadenosine + Orthophosphate <=> Adenine + S-Methyl-5-thio-D-ribose 1-phosphate (R01402, EC 2.4.2.28). Catalysed by purine-nucleoside/S-methyl-5'-thioadenosine phosphorylase / adenosine deaminase: UP17_07375.
6) S-Methyl-5-thio-D-ribose 1-phosphate <=> S-Methyl-5-thio-D-ribulose 1-phosphate (R04420, EC 5.3.1.23). Catalysed by methylthioribose-1-phosphate isomerase: mtnA (UP17_14185).
7) S-Methyl-5-thio-D-ribulose 1-phosphate => 2,3-Diketo-5-methylthiopentyl-1-phosphate. S-Methyl-5-thio-D-ribulose 1-phosphate <=> 2,3-Diketo-5-methylthiopentyl-1-phosphate + H2O (R07392, EC 4.2.1.109). Catalysed by methylthioribulose-1-phosphate dehydratase: mtnB (UP17_14150).
8) 2,3-Diketo-5-methylthiopentyl-1-phosphate <=> 2-Hydroxy-3-keto-5-methylthiopentenyl-1-phosphate (R07393, EC 5.3.2.5). Catalysed by 2,3-diketo-5-methylthiopentyl-1-phosphate enolase: mtnW (UP17_14160).
9) 2-Hydroxy-3-keto-5-methylthiopentenyl-1-phosphate => 1,2-Dihydroxy-5-(methylthio)pent-1-en-3-one. 2-Hydroxy-3-keto-5-methylthiopentenyl-1-phosphate + H2O <=> 1,2-Dihydroxy-5-(methylthio)pent-1-en-3-one + Orthophosphate (R07394, EC 3.1.3.87). Catalysed by 2-hydroxy-3-keto-5-methylthiopentenyl-1-phosphate phosphatase: mtnX (UP17_14155).
10) 1,2-Dihydroxy-5-(methylthio)pent-1-en-3-one => 4-Methylthio-2-oxobutanoic acid. 1,2-Dihydroxy-5-(methylthio)pent-1-en-3-one + Oxygen <=> 4-Methylthio-2-oxobutanoic acid + Formate (R07364, EC 1.13.11.54). Catalysed by 1,2-dihydroxy-3-keto-5-methylthiopentene dioxygenase: UP17_14145.
11) 4-Methylthio-2-oxobutanoic acid <=> L-Methionine. L-Glutamine + 4-Methylthio-2-oxobutanoic acid <=> 2-Oxoglutaramate + L-Methionine (R12507, EC 2.6.1.117). Catalysed by L-glutamine---4-(methylsulfanyl)-2-oxobutanoate aminotransferase: UP17_14165.

Methionine biosynthesis, aspartate => homoserine => methionine (module M00017, complete in this genome)
1) L-Aspartate => 4-Phospho-L-aspartate. ATP + L-Aspartate <=> ADP + 4-Phospho-L-aspartate (R00480, EC 2.7.2.4). Catalysed by aspartate kinase: UP17_17875, UP17_08065, UP17_02440.
2) 4-Phospho-L-aspartate => L-Aspartate 4-semialdehyde. L-Aspartate 4-semialdehyde + Orthophosphate + NADP+ <=> 4-Phospho-L-aspartate + NADPH + H+ (R02291, EC 1.2.1.11). Catalysed by aspartate-semialdehyde dehydrogenase: UP17_08060.
3) L-Aspartate 4-semialdehyde <=> L-Homoserine. L-Homoserine + NAD+ <=> L-Aspartate 4-semialdehyde + NADH + H+ (R01773, EC 1.1.1.3). Catalysed by homoserine dehydrogenase: UP17_09460, UP17_23035. Alternatively: L-Homoserine + NADP+ <=> L-Aspartate 4-semialdehyde + NADPH + H+ (R01775, EC 1.1.1.3). Catalysed by homoserine dehydrogenase: UP17_09460, UP17_23035.
4) L-Homoserine <=> O-Succinyl-L-homoserine. Succinyl-CoA + L-Homoserine <=> CoA + O-Succinyl-L-homoserine (R01777, EC 2.3.1.46). Catalysed by homoserine O-succinyltransferase/O-acetyltransferase: UP17_14450.
5) O-Succinyl-L-homoserine => L-Cystathionine. O-Succinyl-L-homoserine + L-Cysteine <=> L-Cystathionine + Succinate (R03260, EC 2.5.1.48). Catalysed by cystathionine gamma-synthase: UP17_05345.
6) From the product of step 3: L-Homoserine => O-Phospho-L-homoserine. ATP + L-Homoserine <=> ADP + O-Phospho-L-homoserine (R01771, EC 2.7.1.39). Catalysed by homoserine kinase: UP17_23025.
7) O-Phospho-L-homoserine => L-Cystathionine. Reaction R13363. No gene is listed for this step.
8) L-Cystathionine => L-Homocysteine. L-Cystathionine + H2O <=> L-Homocysteine + Ammonia + Pyruvate (R01286, EC 4.4.1.13). Catalysed by cysteine-S-conjugate beta-lyase: UP17_05340; cysteine-S-conjugate beta-lyase: UP17_04345, UP17_22825.
9) L-Homocysteine => L-Methionine. 5-Methyltetrahydrofolate + L-Homocysteine <=> Tetrahydrofolate + L-Methionine (R00946, EC 2.1.1.13). Catalysed by 5-methyltetrahydrofolate--homocysteine methyltransferase: UP17_14005; methionine synthase / methylenetetrahydrofolate reductase (NADH): UP17_14010. Alternatively: 5-Methyltetrahydropteroyltri-L-glutamate + L-Homocysteine <=> Tetrahydropteroyltri-L-glutamate + L-Methionine (R04405, EC 2.1.1.14). Catalysed by 5-methyltetrahydropteroyltriglutamate--homocysteine methyltransferase: UP17_03895.

Cysteine biosynthesis, methionine => cysteine (module M00609, complete in this genome)
1) L-Methionine => S-Adenosyl-L-methionine. Reaction R00177 (UP17_22035), as in step 1 of module M00034.
2) S-Adenosyl-L-methionine <=> S-Adenosyl-L-homocysteine (R10404, EC 2.1.1.-). Catalysed by putative AdoMet-dependent methyltransferase: UP17_16930.
3) S-Adenosyl-L-homocysteine => S-Ribosyl-L-homocysteine. S-Adenosyl-L-homocysteine + H2O <=> S-Ribosyl-L-homocysteine + Adenine (R00194, EC 3.2.2.9). Catalysed by adenosylhomocysteine nucleosidase: UP17_19915, UP17_16925.
4) S-Ribosyl-L-homocysteine => L-Homocysteine. S-Ribosyl-L-homocysteine <=> (S)-4,5-Dihydroxypentane-2,3-dione + L-Homocysteine (R01291, EC 4.4.1.21). Catalysed by S-ribosylhomocysteine lyase: UP17_22140.
5) L-Homocysteine => L-Cystathionine. O-Acetyl-L-serine + L-Homocysteine <=> L-Cystathionine + Acetate (R10305, EC 2.5.1.134). Catalysed by cystathionine beta-synthase (O-acetyl-L-serine): UP17_16920.
6) L-Cystathionine <=> L-Cysteine. L-Cystathionine + H2O <=> L-Cysteine + Ammonia + 2-Oxobutanoate (R01001, EC 4.4.1.1). Catalysed by cystathionine gamma-lyase / homocysteine desulfhydrase: UP17_16915.

Cysteine biosynthesis, serine => cysteine (module M00021, complete in this genome)
1) L-Serine <=> O-Acetyl-L-serine. L-Serine + Acetyl-CoA <=> O-Acetyl-L-serine + CoA (R00586, EC 2.3.1.30). Catalysed by serine O-acetyltransferase: UP17_00585.
2) O-Acetyl-L-serine + Hydrogen sulfide => L-Cysteine. O-Acetyl-L-serine + Hydrogen sulfide <=> L-Cysteine + Acetate (R00897, EC 2.5.1.47). Catalysed by cysteine synthase: UP17_05490, UP17_00420.

Further reactions
* S-Adenosyl-L-methionine => S-Adenosyl-L-homocysteine. S-Adenosyl-L-methionine + DNA cytosine <=> S-Adenosyl-L-homocysteine + 5-Methylcytosine in DNA (R04858, EC 2.1.1.37). Catalysed by DNA (cytosine-5)-methyltransferase 1: UP17_20045, UP17_25355, UP17_25360.
* L-Methionine => Methanethiol. L-Methionine + H2O <=> Methanethiol + Ammonia + 2-Oxobutanoate (R00654, EC 4.4.1.11). Catalysed by methionine-gamma-lyase: UP17_02625.
* Methanethiol => L-Methionine. O-Acetyl-L-homoserine + Methanethiol <=> L-Methionine + Acetate (R00651, EC 2.5.1.49). Catalysed by O-acetylhomoserine (thiol)-lyase: UP17_23165.
* 5'-Methylthioadenosine => 5'-S-Methyl-5'-thioinosine. 5'-Methylthioadenosine + H2O <=> 5'-S-Methyl-5'-thioinosine + Ammonia (R09660, EC 3.5.4.31). Catalysed by 5-methylthioadenosine/S-adenosylhomocysteine deaminase: UP17_21045, UP17_20420.
* 1,2-Dihydroxy-5-(methylthio)pent-1-en-3-one => 3-(Methylthio)propanoate. 1,2-Dihydroxy-5-(methylthio)pent-1-en-3-one + Oxygen <=> 3-(Methylthio)propanoate + Formate + CO (R07363, EC 1.13.11.53). Catalysed by 1,2-dihydroxy-3-keto-5-methylthiopentene dioxygenase: UP17_14145.
* L-Homocysteine => L-Methionine. S-Methyl-L-methionine + L-Homocysteine <=> 2 L-Methionine (R11063, EC 2.1.1.10). Catalysed by homocysteine S-methyltransferase: UP17_13430.
* S-Inosyl-L-homocysteine => S-Adenosyl-L-homocysteine. S-Adenosyl-L-homocysteine + H2O <=> S-Inosyl-L-homocysteine + Ammonia (R00193, EC 3.5.4.28). Catalysed by 5-methylthioadenosine/S-adenosylhomocysteine deaminase: UP17_21045, UP17_20420.
* L-Homoserine => O-Acetyl-L-homoserine. Acetyl-CoA + L-Homoserine <=> CoA + O-Acetyl-L-homoserine (R01776, EC 2.3.1.31). Catalysed by homoserine O-succinyltransferase/O-acetyltransferase: UP17_14450.
* O-Acetyl-L-homoserine => L-Homocysteine. O-Acetyl-L-homoserine + Hydrogen sulfide <=> L-Homocysteine + Acetate (R01287, EC 2.5.1.49). Catalysed by O-acetylhomoserine (thiol)-lyase: UP17_23165.
* O-Acetyl-L-homoserine => L-Homocysteine. O-Acetyl-L-homoserine + Thiosulfate + Thioredoxin + H+ <=> L-Homocysteine + Sulfite + Thioredoxin disulfide + Acetate (R02026). Catalysed by cystathionine gamma-synthase: UP17_05345; O-acetylhomoserine (thiol)-lyase: UP17_23165.
* O-Acetyl-L-homoserine => L-Cystathionine. O-Acetyl-L-homoserine + L-Cysteine <=> L-Cystathionine + Acetate (R03217, EC 2.5.1.48). Catalysed by cystathionine gamma-synthase: UP17_05345.
* O-Succinyl-L-homoserine => 2-Oxobutanoate. O-Succinyl-L-homoserine + H2O <=> 2-Oxobutanoate + Succinate + Ammonia (R00999, EC 2.5.1.48). Catalysed by cystathionine gamma-synthase: UP17_05345.
* 2-Oxobutanoate <=> (S)-2-Aminobutanoate. (S)-2-Aminobutanoate + 2-Oxoglutarate <=> 2-Oxobutanoate + L-Glutamate (R10991, EC 2.6.1.42). Catalysed by branched-chain amino acid aminotransferase: UP17_14480, UP17_13070.
* O-Succinyl-L-homoserine => L-Homocysteine. O-Succinyl-L-homoserine + Hydrogen sulfide <=> L-Homocysteine + Succinate (R01288, EC 2.5.1.48). Catalysed by cystathionine gamma-synthase: UP17_05345.
* L-Cysteine <=> Pyruvate. L-Cysteine + H2O <=> Hydrogen sulfide + Pyruvate + Ammonia (R00782, EC 4.4.1.1, 4.4.1.13). Catalysed by cysteine-S-conjugate beta-lyase: UP17_05340; cysteine-S-conjugate beta-lyase: UP17_04345, UP17_22825; cystathionine gamma-lyase / homocysteine desulfhydrase: UP17_16915.
* L-Cysteine => 3-Sulfino-L-alanine. L-Cysteine + Oxygen <=> 3-Sulfino-L-alanine (R00893, EC 1.13.11.20). Catalysed by cysteine dioxygenase: UP17_22405.
* 3-Sulfino-L-alanine => 3-Sulfinylpyruvate. 3-Sulfino-L-alanine + 2-Oxoglutarate <=> 3-Sulfinylpyruvate + L-Glutamate (R02619, EC 2.6.1.1). Catalysed by aspartate aminotransferase: UP17_15240.
* Mercaptopyruvate => 3-Mercaptolactate. 3-Mercaptolactate + NAD+ <=> Mercaptopyruvate + NADH + H+ (R03104, EC 1.1.1.27). Catalysed by L-lactate dehydrogenase: ldh (UP17_18650).
* Mercaptopyruvate => Pyruvate. Mercaptopyruvate + Thioredoxin <=> Hydrogen sulfide + Pyruvate + Thioredoxin disulfide (R03105, EC 2.8.1.2). Catalysed by thiosulfate/3-mercaptopyruvate sulfurtransferase: UP17_15045.
* L-Cysteine <=> Mercaptopyruvate. L-Cysteine + 2-Oxoglutarate <=> Mercaptopyruvate + Glutamate (R00896, EC 2.6.1.1). Catalysed by aspartate aminotransferase: UP17_15240.
* L-Cysteate <=> 3-Sulfopyruvate. L-Cysteate + 2-Oxoglutarate <=> 3-Sulfopyruvate + L-Glutamate (R02433, EC 2.6.1.1). Catalysed by aspartate aminotransferase: UP17_15240.
* D-Cysteine => Pyruvate. D-Cysteine + H2O <=> Hydrogen sulfide + Ammonia + Pyruvate (R01874, EC 4.4.1.15). Catalysed by D-cysteine desulfhydrase: UP17_04365.
* L-Cystine => Thiocysteine. L-Cystine + H2O <=> Pyruvate + Ammonia + Thiocysteine (R02408, EC 4.4.1.1, 4.4.1.13). Catalysed by cysteine-S-conjugate beta-lyase: UP17_05340; cysteine-S-conjugate beta-lyase: UP17_04345, UP17_22825; cystathionine gamma-lyase / homocysteine desulfhydrase: UP17_16915.
* L-Serine => Dehydroalanine. L-Serine <=> Dehydroalanine + H2O (R00590, EC 4.3.1.17). Catalysed by L-serine dehydratase: UP17_11915, UP17_11920, UP17_07575, UP17_07580, UP17_21430, UP17_21435.
* O-Phospho-L-serine <=> 3-Phosphonooxypyruvate. O-Phospho-L-serine + 2-Oxoglutarate <=> 3-Phosphonooxypyruvate + L-Glutamate (R04173, EC 2.6.1.52). Catalysed by phosphoserine aminotransferase: UP17_05585.
* 3-Phosphonooxypyruvate <=> 3-Phospho-D-glycerate. 3-Phospho-D-glycerate + NAD+ <=> 3-Phosphonooxypyruvate + NADH + H+ (R01513, EC 1.1.1.95). Catalysed by D-3-phosphoglycerate dehydrogenase / 2-oxoglutarate reductase: UP17_15600, UP17_20245.
* O-Phospho-L-serine => L-Cysteine. O-Phospho-L-serine + Hydrogen sulfide <=> L-Cysteine + Orthophosphate (R07274, EC 2.5.1.47). Catalysed by cysteine synthase: UP17_05490, UP17_00420.
* L-Methionine S-oxide => L-Methionine. L-Methionine + Thioredoxin disulfide + H2O <=> L-Methionine S-oxide + Thioredoxin (R02025, EC 1.8.4.14). Catalysed by L-methionine (R)-S-oxide reductase: UP17_18420.
* (2R)-3-Sulfolactate <=> 3-Sulfopyruvate. (2R)-3-Sulfolactate + NAD+ <=> 3-Sulfopyruvate + NADH + H+ (R07136, EC 1.1.1.37). Catalysed by malate dehydrogenase: UP17_18150.

Modules complete in this genome
* Cysteine biosynthesis, serine => cysteine (M00021)
* Methionine salvage pathway (M00034)
* Methionine biosynthesis, aspartate => homoserine => methionine (M00017)
* Cysteine biosynthesis, methionine => cysteine (M00609)
